Urea degradation in Agrobacterium tumefaciens

Class: Nitrogen metabolism. Proteins placed by automatic annotation (unreviewed entries).

Sub-pathway: CO(2) and NH(3) from urea (urease route)
Step 1 of 1: urease (EC 3.5.1.5). Genes: ureA (RU07_09870, A0A0D0JAB5), ureB (RU07_09860, A0A0D0KXQ1), ureC (RU07_09850, A0A0D0KZP7)
  urea + 2 H2O + H(+) = hydrogencarbonate + 2 NH4(+) [RHEA:20557]
